A KEGG organism pathway
Organism: Aliivibrio salmonicida (Prokaryotes > Bacteria > other Gammaproteobacteria > Aliivibrio)
Genes are placed on KEGG's reference pathway by orthology. The organism may not use every step.

Genes
epsC (VSAL_I2925): general secretion pathway protein C [K02452]
epsD (VSAL_I2924): general secretion pathway protein D [K02453]
epsE (VSAL_I2923): general secretion pathway protein E [K02454; EC 7.4.2.8]
epsF (VSAL_I2922): general secretion pathway protein F [K02455]
epsG (VSAL_I2921): general secretion pathway protein G [K02456]
epsH (VSAL_I2920): general secretion pathway protein H [K02457]
epsI (VSAL_I2919): general secretion pathway protein I [K02458]
epsJ (VSAL_I2918): general secretion pathway protein J [K02459]
epsK (VSAL_I2917): general secretion pathway protein K [K02460]
epsL (VSAL_I2916): general secretion pathway protein L [K02461]
epsM (VSAL_I2915): general secretion pathway protein M [K02462]
VSAL_I2637: preprotein translocase SecA subunit [K03070; EC 7.4.2.8]
secB (VSAL_I2802): protein-export protein SecB [K03071]
secD (VSAL_I2433): preprotein translocase subunit SecD [K03072]
secE (VSAL_I2872): preprotein translocase sece subunit [K03073]
secF (VSAL_I2432): preprotein translocase subunit SecF [K03074]
secG (VSAL_I0595): protein-export membrane protein SecG (preprotein translocase band subunit) [K03075]
secY (VSAL_I0340): preprotein translocase SecY subunit [K03076]
ffh (VSAL_I0648): signal recognition particle protein [K03106; EC 3.6.5.4]
ftsY (VSAL_I2903): cell division protein FtsY [K03110]
tatA (VSAL_I2999): sec-independent protein translocase protein TatA [K03116]
tatB (VSAL_I3000): sec-independent protein translocase protein TatB [K03117]
tatC (VSAL_I3001): sec-independent protein translocase protein TatC [K03118]
VSAL_I2434: putative membrane subunit of preprotein translocase [K03210]
oxaA (VSAL_I0003): inner membrane protein [K03217]
vasF (VSAL_I1114): type VI secretion system protein ImpK [K11892]
vasF-1 (VSAL_I1182): type VI secretion system protein ImpK [K11892]
hcp-3 (VSAL_I1170): type VI secretion system secreted protein Hcp [K11903]
hcp (VSAL_I1202): type VI secretion system secreted protein Hcp [K11903]
hpc (VSAL_I1357): type VI secretion system secreted protein Hcp [K11903]
hcp (VSAL_p840_35): type VI secretion system secreted protein Hcp [K11903]
vasD (VSAL_I1116): type VI secretion system protein VasD [K11906]
vasD-1 (VSAL_I1180): type VI secretion system protein VasD [K11906]
vasG (VSAL_I1119): type VI secretion system protein VasG [K11907]
vasG-1 (VSAL_I1177): type VI secretion system protein VasG [K11907]
vasL (VSAL_I1112): serine/threonine phosphoprotein phosphatase [K11915; EC 3.1.3.16]
tolC (VSAL_I2675): outer membrane protein TolC precursor [K12340]

Name of this pathway: Bacterial secretion system - Aliivibrio salmonicida
KEGG pathway vsa03070
Class: Environmental Information Processing > Membrane transport
